Organism: endosymbiont of Riftia pachyptila (vent Ph05). Proteins placed by automatic annotation (unreviewed entries).

Sub-pathway: (R)-lactate from methylglyoxal
Step 2 of 2: hydroxyacylglutathione hydrolase (EC 3.1.2.6). Genes: gloB (Rifp1Sym_at00090, G2DBN4)
  an S-(2-hydroxyacyl)glutathione + H2O = a 2-hydroxy carboxylate + glutathione + H(+) [RHEA:21864]

Pathway: methylglyoxal degradation (secondary metabolite metabolism) in endosymbiont of Riftia pachyptila (vent Ph05).
